Pentose and glucuronate interconversions - Flavobacterium flavipigmentatum
KEGG pathway ffv00040
Organism: Flavobacterium flavipigmentatum (Prokaryotes > Bacteria > Bacteroidota > Flavobacterium)
Genes are placed on KEGG's reference pathway by orthology. The organism may not use every step.
Class: Metabolism > Carbohydrate metabolism

## Galacturonate degradation, bacteria, galacturonate => pyruvate + glyceraldehyde-3P (module M00631, complete in this genome)
1. D-Galacturonate <=> D-Tagaturonate (R01983, EC 5.3.1.12). Catalysed by glucuronate isomerase: uxaC (LNP22_14930).
2. D-Tagaturonate => D-Altronate. D-Altronate + NAD+ <=> D-Tagaturonate + NADH + H+ (R02555, EC 1.1.1.58). Catalysed by tagaturonate reductase: LNP22_14915.
3. D-Altronate => 2-Dehydro-3-deoxy-D-gluconate. D-Altronate <=> 2-Dehydro-3-deoxy-D-gluconate + H2O (R01540, EC 4.2.1.7). Catalysed by altronate hydrolase: LNP22_14910.
4. 2-Dehydro-3-deoxy-D-gluconate <=> 2-Dehydro-3-deoxy-6-phospho-D-gluconate. ATP + 2-Dehydro-3-deoxy-D-gluconate <=> ADP + 2-Dehydro-3-deoxy-6-phospho-D-gluconate (R01541, EC 2.7.1.45). Catalysed by 2-dehydro-3-deoxygluconokinase: LNP22_14925.
5. 2-Dehydro-3-deoxy-6-phospho-D-gluconate <=> Pyruvate + D-Glyceraldehyde 3-phosphate. 2-Dehydro-3-deoxy-6-phospho-D-gluconate <=> D-Glyceraldehyde 3-phosphate + Pyruvate (R05605, EC 4.1.2.14). Catalysed by 2-dehydro-3-deoxyphosphogluconate aldolase / (4S)-4-hydroxy-2-oxoglutarate aldolase: LNP22_14920.

## Further reactions
UDP-glucose <=> UDP-glucuronate. UDP-glucose + H2O + 2 NAD+ <=> UDP-glucuronate + 2 NADH + 2 H+ (R00286, EC 1.1.1.22). Catalysed by UDPglucose 6-dehydrogenase: LNP22_02060.
D-Xylulose <=> D-Xylulose 5-phosphate. ATP + D-Xylulose <=> ADP + D-Xylulose 5-phosphate (R01639, EC 2.7.1.17). Catalysed by xylulokinase: LNP22_15925.
Pectin => Pectate. Pectin + n H2O <=> n Methanol + Pectate (R02362, EC 3.1.1.11). Catalysed by pectinesterase: LNP22_17515.
D-Glucuronate <=> D-Fructuronate (R01482, EC 5.3.1.12). Catalysed by glucuronate isomerase: uxaC.
D-Mannonate <=> 2-Dehydro-3-deoxy-D-gluconate. D-Mannonate <=> 2-Dehydro-3-deoxy-D-gluconate + H2O (R05606, EC 4.2.1.8). Catalysed by mannonate dehydratase: uxuA (LNP22_15945).
D-Xylose <=> D-Xylulose (R01432, EC 5.3.1.5). Catalysed by xylose isomerase: xylA (LNP22_15920).
Pectate => 4-(4-Deoxy-alpha-D-gluc-4-enuronosyl)-D-galacturonate. Pectate <=> 4-(4-Deoxy-alpha-D-gluc-4-enuronosyl)-D-galacturonate + Pectate (R02361, EC 4.2.2.2). Catalysed by pectate lyase: LNP22_12085, LNP22_12530.
5-Dehydro-4-deoxy-D-glucuronate <=> (4S)-4,6-Dihydroxy-2,5-dioxohexanoate (R04383, EC 5.3.1.17). Catalysed by 4-deoxy-L-threo-5-hexosulose-uronate ketol-isomerase: kduI (LNP22_14940).
4-Deoxy-L-threo-hex-4-enopyranuronate <=> 5-Dehydro-4-deoxy-D-glucuronate (R13196, EC 4.2.99.25). Catalysed by unsaturated pyranuronate lyase: LNP22_10280.
D-Ribulose 5-phosphate <=> D-Xylulose 5-phosphate (R01529, EC 5.1.3.1). Catalysed by ribulose-phosphate 3-epimerase: rpe (LNP22_07025).
D-Ribitol 5-phosphate <=> D-Ribulose 5-phosphate. D-Ribitol 5-phosphate + NADP+ <=> D-Ribulose 5-phosphate + NADPH + H+ (R01525, EC 1.1.1.405). Catalysed by ribitol-5-phosphate 2-dehydrogenase (NADP+) / D-ribitol-5-phosphate cytidylyltransferase: LNP22_10540.
D-Ribulose <=> D-Ribulose 5-phosphate. ATP + D-Ribulose <=> ADP + D-Ribulose 5-phosphate (R01526, EC 2.7.1.16). Catalysed by L-ribulokinase: LNP22_05700.
L-Arabinose <=> L-Ribulose (R01761, EC 5.3.1.4). Catalysed by L-arabinose isomerase: araA (LNP22_05710).
L-Ribulose <=> L-Ribulose 5-phosphate. ATP + L-Ribulose <=> ADP + L-Ribulose 5-phosphate (R02439, EC 2.7.1.16). Catalysed by L-ribulokinase: LNP22_05700.
L-Ribulose 5-phosphate <=> D-Xylulose 5-phosphate (R05850, EC 5.1.3.4). Catalysed by L-ribulose-5-phosphate 4-epimerase: LNP22_05705.
D-Ribitol 5-phosphate <=> CDP-ribitol. CTP + D-Ribitol 5-phosphate <=> Diphosphate + CDP-ribitol (R02921, EC 2.7.7.40). Catalysed by ribitol-5-phosphate 2-dehydrogenase (NADP+) / D-ribitol-5-phosphate cytidylyltransferase: LNP22_10540.

## Modules complete in this genome
Galacturonate degradation, bacteria, galacturonate => pyruvate + glyceraldehyde-3P (M00631)
